Tricarboxylic acid cycle in Sporofaciens musculi

Class: Carbohydrate metabolism. Proteins placed by automatic annotation (unreviewed entries).

Sub-pathway: isocitrate from oxaloacetate
Step 1 of 2: citrate synthase (unknown stereospecificity) (EC 2.3.3.16); citrate (Si)-synthase (EC 2.3.3.1). Genes: GN277_02460 (A0A7X3SHG5)
  oxaloacetate + acetyl-CoA + H2O = citrate + CoA + H(+) [RHEA:16845]

Not placed at a step:
Other members. Genes: GN277_02205 (A0A7X3SHN3)
